A KEGG organism pathway
Organism: Sus scrofa (pig) (Eukaryotes > Animals > Mammals > Artiodactyla)
Projected from a reference pathway through KEGG orthologs, so not all of it need apply to this organism.

Genes:
  TYRO3 (100515870): tyrosine-protein kinase receptor TYRO3 isoform X2 [K05116; EC 2.7.10.1]
  CD209 (100170134): CD209 antigen [K06563]
  PHB1 (100524707): prohibitin [K17080]
  HAVCR1 (100303721): hepatitis A virus cellular receptor 1 precursor [K20413]
  MXRA8 (100621355): matrix remodeling-associated protein 8 isoform X4 [K24402]

The pathway described above: Virion - Flavivirus and Alphavirus - Sus scrofa (pig)
KEGG pathway ssc03264
Class: Genetic Information Processing > Information processing in viruses
